# Exopolysaccharide biosynthesis - Yersinia pestis CO92 (biovar Orientalis)
KEGG pathway ype00543
Organism: Yersinia pestis CO92 (biovar Orientalis) (Prokaryotes > Bacteria > Enterobacteria > Yersinia)
Derived from the reference map by orthology, which does not show that the pathway is active here.
Class: Metabolism > Glycan biosynthesis and metabolism

Extracellular polysaccharides or exopolysaccharides (EPS) are diverse macromolecules synthesized by microorganisms and secreted into the surrounding environment. Major parts of biofilms for bacterial communities are formed by exopolysaccharides, such as colonic acid, alginate, Psl polysaccharide, poly-N-acetyl-glucosamine and vibrio polysaccharide. Other examples of EPSs include amylovoran and stewartan in plant-pathogenic bacteria, as well as industrially used xanthan.

Genes
- b3784 (YPO3866): putative undecaprenyl-phosphate alpha-N-acetylglucosaminyltransferase [K02851; EC 2.7.8.33, 2.7.8.35]
- rffM (YPO3855): probable UDP-N-acetyl-D-mannosaminuronic acid transferase [K02852; EC 2.4.1.180]
- YPO3857: conserved hypothetical protein [K12582; EC 2.4.1.325]
- hmsR (YPO1953): haemin storage system, HmsR protein [K11936; EC 2.4.1.-]
- hmsS (YPO1954): haemin storage system, HmsS protein [K11937]
- cysE (YPO0070): serine acetyltransferase [K00640; EC 2.3.1.30]
